AGORA2 Bacteroides fluxus YIT 12057: Glycine, serine, alanine, and threonine metabolism
Organism: Bacteroides fluxus YIT 12057
20 reactions and 22 genes.

1. aspartate kinase, irreversible (ASPKi)
   L-aspartate + ATP → 4-Phospho-L-aspartate + ADP  (cytosol)
   Genes: 763034.3.1287.peg or 763034.3.882.peg

2. aspartate-semialdehyde dehydrogenase (ASAD), EC 1.2.1.11
   L-Aspartate 4-semialdehyde + Nicotinamide adenine dinucleotide phosphate + hydrogenphosphate ⇌ 4-Phospho-L-aspartate + proton + Nicotinamide adenine dinucleotide phosphate - reduced  (cytosol)
   Genes: 763034.3.3012_2.peg

3. Choline sulfate sulfohydrolase (CHOLSH), EC 3.1.6.6
   Choline sulfate + Water → Choline + proton + sulfate  (cytosol)
   Genes: g.3281.peg.2705

4. choline dehydrogenase (CHOLD), EC 1.1.1.-, 1.1.1.1
   Choline + Nicotinamide adenine dinucleotide → betaine aldehyde + proton + Nicotinamide adenine dinucleotide - reduced  (cytosol)
   Genes: g.3281.peg.1178

5. glycerate dehydrogenase (GLYD), EC 1.1.1.29
   proton + 3-hydroxypyruvate + Nicotinamide adenine dinucleotide - reduced ⇌ D-glycerate + Nicotinamide adenine dinucleotide  (cytosol)
   Genes: g.3281.peg.2098

6. homoserine dehydrogenase (NADH) (HSDx), EC 1.1.1.3
   L-homoserine + Nicotinamide adenine dinucleotide ⇌ L-Aspartate 4-semialdehyde + proton + Nicotinamide adenine dinucleotide - reduced  (cytosol)
   Genes: 763034.3.1287_1.peg

7. homoserine dehydrogenase (NADPH) (HSDy), EC 1.1.1.3
   L-homoserine + Nicotinamide adenine dinucleotide phosphate ⇌ L-Aspartate 4-semialdehyde + proton + Nicotinamide adenine dinucleotide phosphate - reduced  (cytosol)
   Genes: 763034.3.1287.peg

8. homoserine kinase (HSK), EC 2.7.1.39
   ATP + L-homoserine → ADP + proton + O-phosphonato-L-homoserine(2-)  (cytosol)
   Genes: 763034.3.1288_7.peg

9. Threonine Synthase (THRS), EC 4.2.3.1
   Water + O-phosphonato-L-homoserine(2-) → hydrogenphosphate + L-threonine  (cytosol)
   Genes: 763034.3.1289.peg

10. Threonine aldolase (THRAi)
   L-threonine → Acetaldehyde + Glycine  (cytosol)
   Genes: 763034.3.109.peg

11. glycine-cleavage complex (GCCa), EC 1.4.4.2
   Glycine + proton + Lipoylprotein → S-Aminomethyldihydrolipoylprotein + Carbon dioxide  (cytosol)
   Genes: g.3281.peg.2631

12. glycine cleavage complex (GCCb), EC 2.1.2.10
   S-Aminomethyldihydrolipoylprotein + 5,6,7,8-Tetrahydrofolate → Dihydrolipolprotein + 5,10-Methylenetetrahydrofolate + Ammonium  (cytosol)
   Genes: (g.3281.peg.3432 and g.3281.peg.1386) or g.3281.peg.2583

13. glycine-cleavage complex (GCCc), EC 1.8.1.4
   Dihydrolipolprotein + Nicotinamide adenine dinucleotide → proton + Lipoylprotein + Nicotinamide adenine dinucleotide - reduced  (cytosol)
   Genes: g.3281.peg.1885 or (g.3281.peg.2631 and g.3281.peg.1386) or (unknown gene and g.3281.peg.1386 and unknown gene)

14. Glycine Hydroxymethyltransferase, Reversible (GHMT2r), EC 2.1.2.1
   L-serine + 5,6,7,8-Tetrahydrofolate ⇌ Glycine + Water + 5,10-Methylenetetrahydrofolate  (cytosol)
   Genes: 763034.3.2406.peg

15. glycine C-acetyltransferase (GLYAT), EC 2.3.1.29
   Acetyl-CoA + Glycine ⇌ L-2-amino-3-oxobutanoic acid + Coenzyme A  (cytosol)
   Genes: 763034.3.56_5.peg or 763034.3.885_4.peg

16. L-threonine dehydrogenase (THRD), EC 1.1.1.103
   Nicotinamide adenine dinucleotide + L-threonine → L-2-amino-3-oxobutanoic acid + proton + Nicotinamide adenine dinucleotide - reduced  (cytosol)
   Genes: 763034.3.886.peg

17. L-Threonine Deaminase (THRD_L), EC 4.3.1.19
   L-threonine → 2-Oxobutanoate + Ammonium  (cytosol)

18. 3-Phospho-D-glycerateNAD+ 2-oxidoreductase (PGCDr), EC 1.1.1.95
   3-Phospho-D-glycerate + Nicotinamide adenine dinucleotide ⇌ 3-phosphonatooxypyruvate(3-) + proton + Nicotinamide adenine dinucleotide - reduced  (cytosol)
   Genes: 763034.3.3641.peg

19. Phosphoserine Transaminase (PSERT), EC 2.6.1.52
   3-phosphonatooxypyruvate(3-) + L-glutamate → 2-Oxoglutarate + O-Phospho-L-serine  (cytosol)
   Genes: 763034.3.3640_2.peg

20. Phosphoserine Phosphatase (L-Serine) (PSP_L), EC 3.1.3.3
   Water + O-Phospho-L-serine → hydrogenphosphate + L-serine  (cytosol)
   Genes: 763034.3.2119_4.peg